EMBL GEMs Kosmotoga arenicorallina S304: genome-scale metabolic model of Kosmotoga arenicorallina S304
Built automatically with CarveMe from the RefSeq genome (Machado et al. 2018, PMID 30192979).

The model has 1089 reactions, 836 metabolites and 478 genes. Metabolites by compartment: cytosol 617, extracellular space 114, periplasm 105.
The model file names no subsystems; reactions are grouped by the subsystem or pathway that their identifiers have in BiGG, VMH, KEGG or MetaCyc, so a group may be only a fragment of its pathway.

Subsystems (reactions, genes):
- Exchange and demand reactions: 114, 0
- Glycerophospholipid metabolism: 112, 15
- Cell Envelope Biosynthesis: 94, 22
- Nucleotide Salvage Pathway: 81, 45
- Transport, Inner Membrane: 72, 25
- Transport: 68, 58
- Alternate Carbon Metabolism: 64, 57
- Cofactor and Prosthetic Group Biosynthesis: 53, 41
- Membrane Lipid Metabolism: 35, 8
- Transport, extracellular: 27, 22
- Arginine and proline metabolism: 18, 14
- Methionine Metabolism: 18, 7
- Transport, Outer Membrane Porin: 18, 0
- Murein Recycling: 17, 6
- Glycolysis / Gluconeogenesis: 17, 23
- Purine and Pyrimidine Biosynthesis: 16, 14
- Cysteine Metabolism: 14, 10
- Inorganic Ion Transport and Metabolism: 14, 6
- Threonine and Lysine Metabolism: 11, 6
- Folate Metabolism: 10, 6
- Reactions with no subsystem: 9, 8
- Pentose phosphate pathway: 8, 7
- Energy Metabolism: 8, 20
- Nucleotides and nucleic acids: 7, 3
- Pyruvate metabolism: 7, 8
- Nitrogen metabolism: 7, 6
- Tyrosine, Tryptophan, and Phenylalanine Metabolism: 7, 8
- Amino acids and related molecules: 6, 4
- Alanine and Aspartate Metabolism: 6, 7
- Murein Biosynthesis: 6, 2
- Citric Acid Cycle: 5, 8
- Pyrimidine metabolism: 5, 4
- Fatty Acid Metabolism: 5, 0
- Glycine and Serine Metabolism: 5, 6
- Histidine metabolism: 5, 5
- NAD Metabolism: 5, 4
- Transport, Outer Membrane: 4, 0
- Aromatic Compound degradation: 4, 3
- ATP-driven transport: 4, 11
- Carbohydrates and related molecules: 4, 2
- Butanoate metabolism: 4, 4
- Aromatic Compounds Degradation, B Ketoadipate pathway: 4, 2
- Galactose metabolism: 4, 2
- Xylan Metabolism: 4, 1
- Central Metabolism: 4, 6
- Lipopolysaccharide Biosynthesis / Recycling: 4, 0
- Starch metabolism: 3, 2
- Cellulose Metabolism: 3, 1
- Purine metabolism: 3, 3
- Fructose and mannose metabolism: 3, 3
- Valine, leucine, and isoleucine metabolism: 3, 1
- Mannan Metabolism: 3, 0
- TCA cycle: 2, 1
- Methylglyoxal Metabolism: 2, 4
- Starch and sucrose metabolism: 2, 2
- Secondary transporters: 2, 1
- Glutamate metabolism: 2, 3
- Glucan Metabolism: 2, 2
- Glyoxylate and dicarboxylate metabolism: 2, 2
- Laminarine Metabolism: 2, 2
- Anaplerotic Reactions: 2, 2
- Mannitol Metabolism: 2, 1
- Biomass and maintenance functions: 2, 3
- Amino Acid Metabolism: 2, 2
- Glycine, serine, alanine, and threonine metabolism: 2, 1
- Benzoate degradation: 1, 1
- Vitamins and Cofactor Biosynthesis: 1, 1
- Pyruvate Met: 1, 1
- Nucleotides: 1, 1
- IMP Biosynthesis: 1, 0
- Stickland Reaction: 1, 1
- Glycerolipid metabolism: 1, 2
- ARG transport: 1, 0
- Other Amino Acid Metabolism: 1, 1
- Lysine biosynthesis: 1, 0
- Folate biosynthesis: 1, 1
- Phenylacetyl-CoA pathway: 1, 0
- Pyrimidine catabolism: 1, 1
- Glycine, serine and threonine metabolism: 1, 2
- One carbon pool by folate: 1, 2
- Glycogen Metabolism: 1, 1
- Nitrite metabolism: 1, 1
- Putative Transporters: 1, 1
- Channel-type facilitator: 1, 6
- Photosynthesis: 1, 1
- Wood Ljungadhl Pathway: 1, 0
- Nitrate Reduction Pathway: 1, 0
- Phenylalanine metabolism: 1, 0
- Propanoate metabolism: 1, 2
- Glycogen and sucrose metabolism: 1, 1
- Alanine, aspartate and glutamate metabolism: 1, 1
- SUCC transport: 1, 1
- Oxidative Phosphorylation: 1, 4
- Tryptophan metabolism: 1, 2
- Sulfur metabolism: 1, 0
- Aminosugar metabolism: 1, 2

Biomass reaction Biomass reaction: 0.000215957 10-Formyltetrahydrofolate + 0.497466 L-Alanine + 0.000215957 S-Adenosyl-L-methionine + 0.286451 L-Arginine + 0.233442 L-Asparagine + 0.233442 L-Aspartate + 52.4155 ATP + 0.00504062 Calcium + 0.00504062 Chloride + 0.000557809 Coenzyme A + 9.68419e-05 Co2+ + 0.129292 CTP + 0.000686609 Cu2+ + 0.0886878 L-Cysteine + 0.0253397 DATP + 0.0261638 DCTP + 0.0261638 DGTP + 0.0253397 DTTP + 0.000215957 Flavin adenine dinucleotide oxidized + 0.00650293 Fe2+ + 0.00756142 Fe3+ + 0.254849 L-Glutamine + 0.254849 L-Glutamate + 0.59329 Glycine + 0.208303 GTP + 47.0666 H2O + 0.0917461 L-Histidine + 0.281354 L-Isoleucine + 0.189029 Potassium + 0.436303 L-Leucine + 0.332324 L-Lysine + 0.148832 L-Methionine + 0.00840103 Magnesium + 0.000215957 5,10-Methylenetetrahydrofolate + 0.000669178 Mn2+ + 9.68419e-05 Menaquinol 8 + 0.00177318 Nicotinamide adenine dinucleotide + 0.000432883 Nicotinamide adenine dinucleotide phosphate + 0.179414 L-Phenylalanine + 0.214074 L-Proline + 0.000215957 Pyridoxal 5'-phosphate + 0.000215957 Riboflavin + 0.208977 L-Serine + 0.004201 Sulfate + 0.000215957 5,6,7,8-Tetrahydrofolate + 0.000215957 Thiamine diphosphate + 0.245675 L-Threonine + 0.0550478 L-Tryptophan + 0.133541 L-Tyrosine + 0.0968419 Undecaprenyl-diphospho-N-acetylmuramoyl-(N-acetylglucosamine)-L-ala-D-glu-meso-2,6-diaminopimeloyl-D-ala-D-ala + 0.139553 UTP + 0.409798 L-Valine + 0.000330231 Zinc => 52.2462 ADP + 52.2462 H+ + 52.242 Phosphate + 0.749462 Diphosphate